A KEGG organism pathway
Organism: Pyrus communis (pear) (Eukaryotes > Plants > Eudicots > Rose family)
Derived from the reference map by orthology, which does not show that the pathway is active here.
Only part of this genome's gene assignments is listed here.

[Reaction sequence 1 (genes listed for only part of it)]
1. alpha-D-Glucose => alpha-D-Glucose 6-phosphate. ATP + alpha-D-Glucose <=> ADP + alpha-D-Glucose 6-phosphate (R01786, EC 2.7.1.1). Catalysed by hexokinase: 137708269, 137715033, 137731329, HXK3 (137742951), 137746471.
2. alpha-D-Glucose 6-phosphate <=> D-Fructose 6-phosphate. Reaction R13199.
3. D-Fructose 6-phosphate => D-Fructose 1,6-bisphosphate. ATP + D-Fructose 6-phosphate <=> ADP + D-Fructose 1,6-bisphosphate (R00756, EC 2.7.1.11). Catalysed by 6-phosphofructokinase 1: 137708199, 137708288, 137748308.
4. D-Fructose 1,6-bisphosphate <=> Glycerone phosphate + D-Glyceraldehyde 3-phosphate (R01068, EC 4.1.2.13). Catalysed by fructose-bisphosphate aldolase, class I: 137731116, 137741585, 137745032, 137745033.
5. Glycerone phosphate <=> D-Glyceraldehyde 3-phosphate. D-Glyceraldehyde 3-phosphate <=> Glycerone phosphate (R01015, EC 5.3.1.1). Catalysed by triosephosphate isomerase (TIM): 137725349, 137735160.
6. D-Glyceraldehyde 3-phosphate <=> 3-Phospho-D-glyceroyl phosphate. D-Glyceraldehyde 3-phosphate + Orthophosphate + NAD+ <=> 3-Phospho-D-glyceroyl phosphate + NADH + H+ (R01061, EC 1.2.1.12). Catalysed by glyceraldehyde 3-phosphate dehydrogenase (phosphorylating): 137710676, 137725214, 137740328.
7. 3-Phospho-D-glyceroyl phosphate <=> 3-Phospho-D-glycerate. ATP + 3-Phospho-D-glycerate <=> ADP + 3-Phospho-D-glyceroyl phosphate (R01512, EC 2.7.2.3). Catalysed by phosphoglycerate kinase: 137724456.
8. 3-Phospho-D-glycerate <=> 2-Phospho-D-glycerate. 2-Phospho-D-glycerate <=> 3-Phospho-D-glycerate (R01518, EC 5.4.2.11, 5.4.2.12). Catalysed by 2,3-bisphosphoglycerate-dependent phosphoglycerate mutase: 137713566; 2,3-bisphosphoglycerate-independent phosphoglycerate mutase: 137745867; 2,3-bisphosphoglycerate-dependent phosphoglycerate mutase: 137708956, 137714258.
9. 2-Phospho-D-glycerate <=> Phosphoenolpyruvate. Reaction R00658.
10. Phosphoenolpyruvate => Pyruvate. ATP + Pyruvate <=> ADP + Phosphoenolpyruvate (R00200, EC 2.7.1.40). Catalysed by pyruvate kinase: 137734718.

[Reaction sequence 2 (genes listed for only part of it)]
1. Oxaloacetate => Phosphoenolpyruvate. ATP + Oxaloacetate <=> ADP + Phosphoenolpyruvate + CO2 (R00341, EC 4.1.1.49). Catalysed by phosphoenolpyruvate carboxykinase (ATP): 137717337.
2. Phosphoenolpyruvate <=> 2-Phospho-D-glycerate. Reaction R00658.
3. 2-Phospho-D-glycerate <=> 3-Phospho-D-glycerate. Reaction R01518 (137713566, 137745867, 137708956, 137714258), as in step 8 of reaction sequence 1.
4. 3-Phospho-D-glycerate <=> 3-Phospho-D-glyceroyl phosphate. Reaction R01512 (137724456), as in step 7 of reaction sequence 1.
5. 3-Phospho-D-glyceroyl phosphate <=> D-Glyceraldehyde 3-phosphate. Reaction R01061 (137710676, 137725214, 137740328), as in step 6 of reaction sequence 1.
6. D-Glyceraldehyde 3-phosphate <=> Glycerone phosphate. Reaction R01015 (137725349, 137735160), as in step 5 of reaction sequence 1.
7. Glycerone phosphate + D-Glyceraldehyde 3-phosphate <=> D-Fructose 1,6-bisphosphate. Reaction R01068 (137731116, 137741585, 137745032, 137745033), as in step 4 of reaction sequence 1.
8. D-Fructose 1,6-bisphosphate => D-Fructose 6-phosphate. D-Fructose 1,6-bisphosphate + H2O <=> D-Fructose 6-phosphate + Orthophosphate (R00762, EC 3.1.3.11). Catalysed by fructose-1,6-bisphosphatase I: 137722874.

[Further reactions]
- Pyruvate + Thiamin diphosphate => 2-(alpha-Hydroxyethyl)thiamine diphosphate. Pyruvate + Thiamin diphosphate <=> 2-(alpha-Hydroxyethyl)thiamine diphosphate + CO2 (R00014, EC 1.2.4.1, 4.1.1.1). Catalysed by pyruvate dehydrogenase E1 component subunit alpha: 137736944; pyruvate dehydrogenase E1 component subunit beta: 137731442, 137737393; pyruvate decarboxylase: 137744814.
- 2-(alpha-Hydroxyethyl)thiamine diphosphate + Enzyme N6-(lipoyl)lysine <=> [Dihydrolipoyllysine-residue acetyltransferase] S-acetyldihydrolipoyllysine + Thiamin diphosphate (R03270, EC 1.2.4.1). Catalysed by pyruvate dehydrogenase E1 component subunit alpha: 137736944; pyruvate dehydrogenase E1 component subunit beta: 137731442, 137737393.
- [Dihydrolipoyllysine-residue acetyltransferase] S-acetyldihydrolipoyllysine <=> Acetyl-CoA + Enzyme N6-(dihydrolipoyl)lysine. Acetyl-CoA + Enzyme N6-(dihydrolipoyl)lysine <=> CoA + [Dihydrolipoyllysine-residue acetyltransferase] S-acetyldihydrolipoyllysine (R02569, EC 2.3.1.12). Catalysed by pyruvate dehydrogenase E2 component (dihydrolipoyllysine-residue acetyltransferase): 137733847, 137749572.
- beta-D-Glucose => beta-D-Glucose 6-phosphate. ATP + beta-D-Glucose <=> ADP + beta-D-Glucose 6-phosphate (R01600, EC 2.7.1.1). Catalysed by hexokinase: 137708269, 137715033, 137731329, HXK3, 137746471.
- alpha-D-Glucose 6-phosphate <=> beta-D-Glucose 6-phosphate (R02739, EC 5.1.3.15). Catalysed by glucose-6-phosphate 1-epimerase: 137707755, 137713972, 137720484, 137731132, 137735322, 137748197.
- D-Glyceraldehyde 3-phosphate => 3-Phospho-D-glycerate. D-Glyceraldehyde 3-phosphate + NADP+ + H2O <=> 3-Phospho-D-glycerate + NADPH + H+ (R01058, EC 1.2.1.9). Catalysed by glyceraldehyde-3-phosphate dehydrogenase (NADP+): 137739144.
- 2,3-Bisphospho-D-glycerate => 2-Phospho-D-glycerate. 2,3-Bisphospho-D-glycerate + H2O <=> 2-Phospho-D-glycerate + Orthophosphate (R09532, EC 3.1.3.80). Catalysed by multiple inositol-polyphosphate phosphatase / 2,3-bisphosphoglycerate 3-phosphatase: 137720079.
- Pyruvate <=> Phosphoenolpyruvate. ATP + Pyruvate + Orthophosphate <=> AMP + Phosphoenolpyruvate + Diphosphate (R00206, EC 2.7.9.1). Catalysed by pyruvate, orthophosphate dikinase: 137730966, 137731184, 137731515.
- Acetate => Acetyl-CoA. ATP + Acetate + CoA <=> AMP + Diphosphate + Acetyl-CoA (R00235, EC 6.2.1.1). Catalysed by acetyl-CoA synthetase: 137739062.
- 2-(alpha-Hydroxyethyl)thiamine diphosphate => Acetaldehyde. Acetaldehyde + Thiamin diphosphate <=> 2-(alpha-Hydroxyethyl)thiamine diphosphate (R00755, EC 4.1.1.1). Catalysed by pyruvate decarboxylase: 137744814.
- Acetaldehyde <=> Acetate. Acetaldehyde + NAD+ + H2O <=> Acetate + NADH + H+ (R00710, EC 1.2.1.3). Catalysed by aldehyde dehydrogenase (NAD+): 137712910, 137735443, 137736913, 137740965.
- (S)-Lactate <=> Pyruvate. (S)-Lactate + NAD+ <=> Pyruvate + NADH + H+ (R00703, EC 1.1.1.27). Catalysed by L-lactate dehydrogenase: 137733033.
- Ethanol <=> Acetaldehyde. Ethanol + NADP+ <=> Acetaldehyde + NADPH + H+ (R00746, EC 1.1.1.2). Catalysed by alcohol dehydrogenase (NADP+): 137722387, 137723108, 137730906, 137735900, 137744752, 137744929.
- Ethanol <=> Acetaldehyde. Ethanol + NAD+ <=> Acetaldehyde + NADH + H+ (R00754, EC 1.1.1.1). Catalysed by S-(hydroxymethyl)glutathione dehydrogenase / alcohol dehydrogenase: 137721255.

The pathway described above: Glycolysis / Gluconeogenesis - Pyrus communis (pear)
KEGG pathway pcox00010
Class: Metabolism > Carbohydrate metabolism

[Modules complete in this genome]
- Glycolysis, core module involving three-carbon compounds (M00002)
- Gluconeogenesis, oxaloacetate => fructose-6P (M00003)
- Glycolysis (Embden-Meyerhof pathway), glucose => pyruvate (M00001)
